Organism: Asparagus officinalis
Source: MapMan bin assignment (PLAZA 5.0)

Genes assigned to this bin (5):
evm.TU.AsparagusV1_02.31.V1.1, evm.TU.AsparagusV1_01.111.V1.1, evm.TU.AsparagusV1_Unassigned.761.V1.1, evm.TU.AsparagusV1_07.2097.V1.1, evm.TU.AsparagusV1_09.227.V1.1

MapMan bin: Solute transport > carrier-mediated transport > MFS superfamily > phosphate transporter (PHT4)
Identifier: 24.2.2.7
Parent bin: Solute transport > carrier-mediated transport > MFS superfamily
